EMBL GEMs Desulfococcus multivorans DSM 2059: Folate Metabolism
Organism: Desulfococcus multivorans DSM 2059
7 reactions and 4 genes.
The model file names no subsystems; reactions are grouped by the subsystem or pathway that their identifiers have in BiGG, VMH, KEGG or MetaCyc, so a group may be only a fragment of its pathway.

- 2 H+ + 5forthf c => 5,10-Methenyltetrahydrofolate + Ammonium in the cytosol. Formimidoyltransferase cyclodeaminase reversible (EC 4.3.1.4), no gene assigned.
- H2O + 5,10-Methenyltetrahydrofolate <=> 10-Formyltetrahydrofolate + H+ in the cytosol. Methenyltetrahydrofolate cyclohydrolase (EC 3.5.4.9), encoded by WP_020875229.1 or WP_020875783.1.
- 5,10-Methylenetetrahydrofolate + NADP+ <=> 5,10-Methenyltetrahydrofolate + NADPH in the cytosol. Methylenetetrahydrofolate dehydrogenase (NADP) (EC 1.5.1.5), encoded by WP_020875229.1 or WP_020875783.1.
- Glycolaldehyde + H2O + NAD+ => Glycolate + 2 H+ + NADH in the cytosol. Glycolaldehyde dehydrogenase (EC 1.2.1.21), no gene assigned.
- L-Glutamate + 5forthf c <=> H+ + 5,6,7,8-Tetrahydrofolate + N-Formimidoyl-L-glutamate in the cytosol. Formimidoyltransferase cyclodeaminase (EC 4.3.1.4), encoded by WP_020878063.1.
- ATP + Formate + 5,6,7,8-Tetrahydrofolate => 10-Formyltetrahydrofolate + ADP + Phosphate in the cytosol. Formate-tetrahydrofolate ligase (EC 6.3.4.3), encoded by WP_020875783.1.
- 2 H+ + 5,10-Methylenetetrahydrofolate + NADPH => 5-Methyltetrahydrofolate + NADP+ in the cytosol. 5 10 methylenetetrahydrofolatereductase  NADPH (EC 1.5.1.20), encoded by WP_020877019.1.

Genes: WP_020875783.1, WP_020878063.1, WP_020875229.1, WP_020877019.1